Organism: Gossypium hirsutum
Source: MapMan bin assignment (PLAZA 5.0)

Genes assigned to this bin (2):
- Gohir.A01G079500
- Gohir.D01G066500

MapMan bin: Protein homeostasis > ubiquitin-proteasome system > ubiquitin-fold protein deconjugation > ubiquitin deconjugation > OTU deubiquitinase activities > deubiquitinase (OTU2)
Identifier: 19.2.3.1.2.2
Parent bin: Protein homeostasis > ubiquitin-proteasome system > ubiquitin-fold protein deconjugation > ubiquitin deconjugation > OTU deubiquitinase activities
